L-tryptophan degradation via kynurenine pathway in Streptomyces lonarensis

Class: Amino-acid degradation. Proteins placed by automatic annotation (unreviewed entries).

Sub-pathway: L-kynurenine from L-tryptophan
Step 1 of 2: tryptophan 2,3-dioxygenase (EC 1.13.11.11). Genes: kynA (HCN56_05685, A0A7X6CYV3), kynA (HCN56_19690, A0A7X6D3Y6)
  L-tryptophan + O2 = N-formyl-L-kynurenine [RHEA:24536]
